Autophagy

Organism: Drosophila melanogaster
Source: Reactome R-DME-9612973; GO: autophagy (GO:0006914)

Inferred computationally, by protein orthology, from the curated human pathway; names of forms and residue numbers follow that pathway's proteins.

Contains the pathways:
- Macroautophagy

Evidence (PubMed): 24296784, 23725295

Genes (sub-pathways included) (98): AMPKalpha, Atg1, Atg101, Atg12, Atg13, Atg14, Atg16, Atg17, Atg18a, Atg18b, Atg3, Atg4a, Atg4b, Atg5, Atg6, Atg7, Atg8a, Atg8b, Atg9, CG10505, CG11898, CG11975, CG13526, CG17139, CG17140, CG17493, CG31792, CG31793, CG31802, CG3632, CG5676, CG7627, CG9270, CHMP2B, CkIIalpha, CkIIbeta, DJ-1alpha, Dhc64C, Dlic, EDTP, HDAC6, IKKepsilon, Lamtor1, Lamtor2, Lamtor3, Lamtor4, Lamtor5, Lst8, Marf, Mrp4, Mrp5, Pex5, Pgam5, Pi3K59F, Pink1, Plp, Porin2, RagA-B, RagC-D, Rheb, RpL40, RpS27A, SNF4Agamma, Sdic1, Sdic2, Sdic3, Sdic4, SdicC, Tom20, Tsc1, Ubc10, Ubi-p5E, Ubi-p63E, Uev1A, Usp30, Uvrag, Vps15, Vps2, Vps20, Vps24, alc, ben, ctp, fzo, gig, key, l(2)03659, mTerf3, mTor, nompB, park, porin, raptor, rdog, ref(2)P, shrb, sw, tefu